FAD biosynthesis in Photobacterium aphoticum

Class: Cofactor biosynthesis. Proteins placed by automatic annotation (unreviewed entries).

Sub-pathway: FAD from FMN
Step 1 of 1: FAD synthase (EC 2.7.7.2); riboflavin kinase (EC 2.7.1.26). Genes: ABT58_11050 (A0A0J1GM10)
  FMN + ATP + H(+) = FAD + diphosphate [RHEA:17237]
  riboflavin + ATP = FMN + ADP + H(+) [RHEA:14357]
